Fatty acid biosynthesis - Mycolicibacterium tokaiense
KEGG pathway mty00061
Organism: Mycolicibacterium tokaiense (Prokaryotes > Bacteria > Actinomycetota > Mycolicibacterium)
Genes are placed on KEGG's reference pathway by orthology. The organism may not use every step.
Class: Metabolism > Lipid metabolism

Fatty acid biosynthesis, elongation (module M00083, complete in this genome)
1) Acetyl-[acyl-carrier protein] + Malonyl-[acyl-carrier protein] => Acetoacetyl-[acp]. Acetyl-[acyl-carrier protein] + Malonyl-[acyl-carrier protein] <=> Acetoacetyl-[acp] + CO2 + Acyl-carrier protein (R04355, EC 2.3.1.179, 2.3.1.-). Catalysed by 3-oxoacyl-[acyl-carrier-protein] synthase II: fabF-1 (MTOK_34630); fatty acid synthase, bacteria type: MTOK_00180.
2) Acetoacetyl-[acp] <=> (3R)-3-Hydroxybutanoyl-[acyl-carrier protein]. (3R)-3-Hydroxybutanoyl-[acyl-carrier protein] + NADP+ <=> Acetoacetyl-[acp] + NADPH + H+ (R04533, EC 1.1.1.100, 2.3.1.-). Catalysed by 3-oxoacyl-[acyl-carrier protein] reductase: fabG4 (MTOK_10270), MTOK_12090, fabG_1 (MTOK_14570), MTOK_14760, MTOK_14860, MTOK_15010, MTOK_15730, MTOK_16250, MTOK_19280, fabG2 (MTOK_23700), MTOK_23790, MTOK_23850, MTOK_34170, MTOK_34620, MTOK_36670; fatty acid synthase, bacteria type: MTOK_00180.
3) (3R)-3-Hydroxybutanoyl-[acyl-carrier protein] <=> But-2-enoyl-[acyl-carrier protein]. (3R)-3-Hydroxybutanoyl-[acyl-carrier protein] <=> But-2-enoyl-[acyl-carrier protein] + H2O (R04428, EC 2.3.1.-). Catalysed by fatty acid synthase, bacteria type: MTOK_00180.
4) But-2-enoyl-[acyl-carrier protein] <=> Butyryl-[acp]. Butyryl-[acp] + NAD+ <=> But-2-enoyl-[acyl-carrier protein] + NADH + H+ (R04429, EC 2.3.1.-). Catalysed by fatty acid synthase, bacteria type: MTOK_00180.
5) Butyryl-[acp] + Malonyl-[acyl-carrier protein] => 3-Oxohexanoyl-[acp]. Butyryl-[acp] + Malonyl-[acyl-carrier protein] <=> 3-Oxohexanoyl-[acp] + CO2 + Acyl-carrier protein (R04952, EC 2.3.1.179, 2.3.1.-). Catalysed by 3-oxoacyl-[acyl-carrier-protein] synthase II: fabF-1; fatty acid synthase, bacteria type: MTOK_00180.
6) 3-Oxohexanoyl-[acp] <=> (3R)-3-Hydroxyhexanoyl-[acyl-carrier protein]. (3R)-3-Hydroxyhexanoyl-[acyl-carrier protein] + NADP+ <=> 3-Oxohexanoyl-[acp] + NADPH + H+ (R04953, EC 1.1.1.100, 2.3.1.-). Catalysed by 3-oxoacyl-[acyl-carrier protein] reductase: fabG4, MTOK_12090, fabG_1, MTOK_14760, MTOK_14860, MTOK_15010, MTOK_15730, MTOK_16250, MTOK_19280, fabG2, MTOK_23790, MTOK_23850, MTOK_34170, MTOK_34620, MTOK_36670; fatty acid synthase, bacteria type: MTOK_00180.
7) (3R)-3-Hydroxyhexanoyl-[acyl-carrier protein] <=> trans-Hex-2-enoyl-[acp]. (3R)-3-Hydroxyhexanoyl-[acyl-carrier protein] <=> trans-Hex-2-enoyl-[acp] + H2O (R04954, EC 2.3.1.-). Catalysed by fatty acid synthase, bacteria type: MTOK_00180.
8) trans-Hex-2-enoyl-[acp] <=> Hexanoyl-[acp]. Hexanoyl-[acp] + NAD+ <=> trans-Hex-2-enoyl-[acp] + NADH + H+ (R04955, EC 2.3.1.-). Catalysed by fatty acid synthase, bacteria type: MTOK_00180.
9) Hexanoyl-[acp] + Malonyl-[acyl-carrier protein] => 3-Oxooctanoyl-[acp]. Hexanoyl-[acp] + Malonyl-[acyl-carrier protein] <=> 3-Oxooctanoyl-[acp] + CO2 + Acyl-carrier protein (R04957, EC 2.3.1.179, 2.3.1.-). Catalysed by 3-oxoacyl-[acyl-carrier-protein] synthase II: fabF-1; fatty acid synthase, bacteria type: MTOK_00180.
10) 3-Oxooctanoyl-[acp] <=> (3R)-3-Hydroxyoctanoyl-[acyl-carrier protein]. (3R)-3-Hydroxyoctanoyl-[acyl-carrier protein] + NADP+ <=> 3-Oxooctanoyl-[acp] + NADPH + H+ (R04536, EC 1.1.1.100, 2.3.1.-). Catalysed by 3-oxoacyl-[acyl-carrier protein] reductase: fabG4, MTOK_12090, fabG_1, MTOK_14760, MTOK_14860, MTOK_15010, MTOK_15730, MTOK_16250, MTOK_19280, fabG2, MTOK_23790, MTOK_23850, MTOK_34170, MTOK_34620, MTOK_36670; fatty acid synthase, bacteria type: MTOK_00180.
11) (3R)-3-Hydroxyoctanoyl-[acyl-carrier protein] <=> trans-Oct-2-enoyl-[acp]. (3R)-3-Hydroxyoctanoyl-[acyl-carrier protein] <=> trans-Oct-2-enoyl-[acp] + H2O (R04537, EC 2.3.1.-). Catalysed by fatty acid synthase, bacteria type: MTOK_00180.
12) trans-Oct-2-enoyl-[acp] <=> Octanoyl-[acp]. Octanoyl-[acp] + NAD+ <=> trans-Oct-2-enoyl-[acp] + NADH + H+ (R04958, EC 2.3.1.-). Catalysed by fatty acid synthase, bacteria type: MTOK_00180.
13) Octanoyl-[acp] + Malonyl-[acyl-carrier protein] => 3-Oxodecanoyl-[acp]. Octanoyl-[acp] + Malonyl-[acyl-carrier protein] <=> 3-Oxodecanoyl-[acp] + CO2 + Acyl-carrier protein (R04960, EC 2.3.1.179, 2.3.1.-). Catalysed by 3-oxoacyl-[acyl-carrier-protein] synthase II: fabF-1; fatty acid synthase, bacteria type: MTOK_00180.
14) 3-Oxodecanoyl-[acp] <=> (3R)-3-Hydroxydecanoyl-[acyl-carrier protein]. (3R)-3-Hydroxydecanoyl-[acyl-carrier protein] + NADP+ <=> 3-Oxodecanoyl-[acp] + NADPH (R04534, EC 1.1.1.100, 2.3.1.-). Catalysed by 3-oxoacyl-[acyl-carrier protein] reductase: fabG4, MTOK_12090, fabG_1, MTOK_14760, MTOK_14860, MTOK_15010, MTOK_15730, MTOK_16250, MTOK_19280, fabG2, MTOK_23790, MTOK_23850, MTOK_34170, MTOK_34620, MTOK_36670; fatty acid synthase, bacteria type: MTOK_00180.
15) (3R)-3-Hydroxydecanoyl-[acyl-carrier protein] <=> trans-Dec-2-enoyl-[acp]. (3R)-3-Hydroxydecanoyl-[acyl-carrier protein] <=> trans-Dec-2-enoyl-[acp] + H2O (R04535, EC 2.3.1.-). Catalysed by fatty acid synthase, bacteria type: MTOK_00180.
16) trans-Dec-2-enoyl-[acp] <=> Decanoyl-[acp]. Decanoyl-[acp] + NAD+ <=> trans-Dec-2-enoyl-[acp] + NADH + H+ (R04961, EC 2.3.1.-). Catalysed by fatty acid synthase, bacteria type: MTOK_00180.
17) Decanoyl-[acp] + Malonyl-[acyl-carrier protein] => 3-Oxododecanoyl-[acp]. Decanoyl-[acp] + Malonyl-[acyl-carrier protein] <=> 3-Oxododecanoyl-[acp] + CO2 + Acyl-carrier protein (R04963, EC 2.3.1.179, 2.3.1.-). Catalysed by 3-oxoacyl-[acyl-carrier-protein] synthase II: fabF-1; fatty acid synthase, bacteria type: MTOK_00180.
18) 3-Oxododecanoyl-[acp] <=> (3R)-3-Hydroxydodecanoyl-[acyl-carrier protein]. (3R)-3-Hydroxydodecanoyl-[acyl-carrier protein] + NADP+ <=> 3-Oxododecanoyl-[acp] + NADPH + H+ (R04964, EC 1.1.1.100, 2.3.1.-). Catalysed by 3-oxoacyl-[acyl-carrier protein] reductase: fabG4, MTOK_12090, fabG_1, MTOK_14760, MTOK_14860, MTOK_15010, MTOK_15730, MTOK_16250, MTOK_19280, fabG2, MTOK_23790, MTOK_23850, MTOK_34170, MTOK_34620, MTOK_36670; fatty acid synthase, bacteria type: MTOK_00180.
19) (3R)-3-Hydroxydodecanoyl-[acyl-carrier protein] <=> trans-Dodec-2-enoyl-[acp]. (3R)-3-Hydroxydodecanoyl-[acyl-carrier protein] <=> trans-Dodec-2-enoyl-[acp] + H2O (R04965, EC 2.3.1.-). Catalysed by fatty acid synthase, bacteria type: MTOK_00180.
20) trans-Dodec-2-enoyl-[acp] <=> Dodecanoyl-[acyl-carrier protein]. Dodecanoyl-[acyl-carrier protein] + NAD+ <=> trans-Dodec-2-enoyl-[acp] + NADH + H+ (R04724, EC 2.3.1.-). Catalysed by fatty acid synthase, bacteria type: MTOK_00180.
21) Dodecanoyl-[acyl-carrier protein] + Malonyl-[acyl-carrier protein] => 3-Oxotetradecanoyl-[acp]. Dodecanoyl-[acyl-carrier protein] + Malonyl-[acyl-carrier protein] <=> 3-Oxotetradecanoyl-[acp] + CO2 + Acyl-carrier protein (R04726, EC 2.3.1.179, 2.3.1.-). Catalysed by 3-oxoacyl-[acyl-carrier-protein] synthase II: fabF-1; fatty acid synthase, bacteria type: MTOK_00180.
22) 3-Oxotetradecanoyl-[acp] <=> (3R)-3-Hydroxytetradecanoyl-[acyl-carrier protein]. (3R)-3-Hydroxytetradecanoyl-[acyl-carrier protein] + NADP+ <=> 3-Oxotetradecanoyl-[acp] + NADPH + H+ (R04566, EC 1.1.1.100, 2.3.1.-). Catalysed by 3-oxoacyl-[acyl-carrier protein] reductase: fabG4, MTOK_12090, fabG_1, MTOK_14760, MTOK_14860, MTOK_15010, MTOK_15730, MTOK_16250, MTOK_19280, fabG2, MTOK_23790, MTOK_23850, MTOK_34170, MTOK_34620, MTOK_36670; fatty acid synthase, bacteria type: MTOK_00180.
23) (3R)-3-Hydroxytetradecanoyl-[acyl-carrier protein] <=> trans-Tetradec-2-enoyl-[acp]. (3R)-3-Hydroxytetradecanoyl-[acyl-carrier protein] <=> trans-Tetradec-2-enoyl-[acp] + H2O (R04568, EC 2.3.1.-). Catalysed by fatty acid synthase, bacteria type: MTOK_00180.
24) trans-Tetradec-2-enoyl-[acp] <=> Tetradecanoyl-[acp]. Tetradecanoyl-[acp] + NAD+ <=> trans-Tetradec-2-enoyl-[acp] + NADH + H+ (R04966, EC 2.3.1.-). Catalysed by fatty acid synthase, bacteria type: MTOK_00180.
25) Tetradecanoyl-[acp] + Malonyl-[acyl-carrier protein] => 3-Oxohexadecanoyl-[acp]. Tetradecanoyl-[acp] + Malonyl-[acyl-carrier protein] <=> 3-Oxohexadecanoyl-[acp] + CO2 + Acyl-carrier protein (R04968, EC 2.3.1.179, 2.3.1.-). Catalysed by 3-oxoacyl-[acyl-carrier-protein] synthase II: fabF-1; fatty acid synthase, bacteria type: MTOK_00180.
26) 3-Oxohexadecanoyl-[acp] <=> (3R)-3-Hydroxypalmitoyl-[acyl-carrier protein]. (3R)-3-Hydroxypalmitoyl-[acyl-carrier protein] + NADP+ <=> 3-Oxohexadecanoyl-[acp] + NADPH + H+ (R04543, EC 1.1.1.100, 2.3.1.-). Catalysed by 3-oxoacyl-[acyl-carrier protein] reductase: fabG4, MTOK_12090, fabG_1, MTOK_14760, MTOK_14860, MTOK_15010, MTOK_15730, MTOK_16250, MTOK_19280, fabG2, MTOK_23790, MTOK_23850, MTOK_34170, MTOK_34620, MTOK_36670; fatty acid synthase, bacteria type: MTOK_00180.
27) (3R)-3-Hydroxypalmitoyl-[acyl-carrier protein] <=> trans-Hexadec-2-enoyl-[acp]. (3R)-3-Hydroxypalmitoyl-[acyl-carrier protein] <=> trans-Hexadec-2-enoyl-[acp] + H2O (R04544, EC 2.3.1.-). Catalysed by fatty acid synthase, bacteria type: MTOK_00180.
28) trans-Hexadec-2-enoyl-[acp] <=> Hexadecanoyl-[acp]. Hexadecanoyl-[acp] + NAD+ <=> trans-Hexadec-2-enoyl-[acp] + NADH + H+ (R04969, EC 2.3.1.-). Catalysed by fatty acid synthase, bacteria type: MTOK_00180.

Fatty acid biosynthesis, initiation (module M00082, complete in this genome)
1) Acetyl-CoA <=> Malonyl-CoA. ATP + Acetyl-CoA + HCO3- <=> ADP + Orthophosphate + Malonyl-CoA (R00742, EC 6.4.1.2). Catalysed by acetyl-CoA carboxylase biotin carboxyl carrier protein: MTOK_35720; acetyl-CoA/propionyl-CoA/long-chain acyl-CoA carboxylase, biotin carboxylase, biotin carboxyl carrier protein: MTOK_34930; acetyl-CoA/propionyl-CoA carboxylase carboxyl transferase subunit: MTOK_56290.
2) Malonyl-CoA => Malonyl-[acyl-carrier protein]. Malonyl-CoA + Acyl-carrier protein <=> CoA + Malonyl-[acyl-carrier protein] (R01626, EC 2.3.1.39, 2.3.1.-). Catalysed by [acyl-carrier-protein] S-malonyltransferase: fabD2 (MTOK_31580), fabD (MTOK_56250); fatty acid synthase, bacteria type: MTOK_00180.
3) From the substrate of step 1: Acetyl-CoA => Acetyl-[acyl-carrier protein]. Acetyl-CoA + Acyl-carrier protein <=> CoA + Acetyl-[acyl-carrier protein] (R01624, EC 2.3.1.-). Catalysed by fatty acid synthase, bacteria type: MTOK_00180.
4) Acetyl-[acyl-carrier protein] + Malonyl-[acyl-carrier protein] => Acetoacetyl-[acp]. Reaction R04355 (fabF-1, MTOK_00180), as in step 1 of module M00083.
  Alternative to steps 3-4: Acetyl-CoA + Malonyl-[acyl-carrier protein] => Acetoacetyl-[acp]. Acetyl-CoA + Malonyl-[acyl-carrier protein] <=> Acetoacetyl-[acp] + CoA + CO2 (R10707, EC 2.3.1.180). Catalysed by 3-oxoacyl-[acyl-carrier-protein] synthase III: MTOK_41040.

Further reactions
  Hexadecanoic acid => Palmitoyl-CoA. ATP + Hexadecanoic acid + CoA <=> AMP + Palmitoyl-CoA + Diphosphate (R01280, EC 6.2.1.3). Catalysed by long-chain-fatty-acid---CoA ligase: fadD15 (MTOK_55000), MTOK_57610.
  Acyl-[acyl-carrier protein] + Malonyl-[acyl-carrier protein] => 3-Oxoacyl-[acyl-carrier protein]. Acyl-[acyl-carrier protein] + Malonyl-[acyl-carrier protein] <=> 3-Oxoacyl-[acyl-carrier protein] + CO2 + Acyl-carrier protein (R02768, EC 2.3.1.179). Catalysed by 3-oxoacyl-[acyl-carrier-protein] synthase II: fabF-1.
  3-Oxoacyl-[acyl-carrier protein] <=> (3R)-3-Hydroxyacyl-[acyl-carrier protein]. (3R)-3-Hydroxyacyl-[acyl-carrier protein] + NADP+ <=> 3-Oxoacyl-[acyl-carrier protein] + NADPH + H+ (R02767, EC 1.1.1.100). Catalysed by 3-oxoacyl-[acyl-carrier protein] reductase: fabG4, MTOK_12090, fabG_1, MTOK_14760, MTOK_14860, MTOK_15010, MTOK_15730, MTOK_16250, MTOK_19280, fabG2, MTOK_23790, MTOK_23850, MTOK_34170, MTOK_34620, MTOK_36670.
  Hexadecanoyl-[acp] + Malonyl-[acyl-carrier protein] => 3-Oxostearoyl-[acp]. Hexadecanoyl-[acp] + Malonyl-[acyl-carrier protein] <=> 3-Oxostearoyl-[acp] + Acyl-carrier protein + CO2 (R07762, EC 2.3.1.179, 2.3.1.-). Catalysed by 3-oxoacyl-[acyl-carrier-protein] synthase II: fabF-1; fatty acid synthase, bacteria type: MTOK_00180.
  3-Oxostearoyl-[acp] <=> (3R)-3-Hydroxyoctadecanoyl-[acyl-carrier protein]. 3-Oxostearoyl-[acp] + NADPH + H+ <=> (3R)-3-Hydroxyoctadecanoyl-[acyl-carrier protein] + NADP+ (R07763, EC 1.1.1.100, 2.3.1.-). Catalysed by 3-oxoacyl-[acyl-carrier protein] reductase: fabG4, MTOK_12090, fabG_1, MTOK_14760, MTOK_14860, MTOK_15010, MTOK_15730, MTOK_16250, MTOK_19280, fabG2, MTOK_23790, MTOK_23850, MTOK_34170, MTOK_34620, MTOK_36670; fatty acid synthase, bacteria type: MTOK_00180.
  (3R)-3-Hydroxyoctadecanoyl-[acyl-carrier protein] <=> (2E)-Octadecenoyl-[acp]. (3R)-3-Hydroxyoctadecanoyl-[acyl-carrier protein] <=> (2E)-Octadecenoyl-[acp] + H2O (R07764, EC 2.3.1.-). Catalysed by fatty acid synthase, bacteria type: MTOK_00180.
  (2E)-Octadecenoyl-[acp] <=> Octadecanoyl-[acyl-carrier protein]. (2E)-Octadecenoyl-[acp] + NADH + H+ <=> Octadecanoyl-[acyl-carrier protein] + NAD+ (R07765, EC 2.3.1.-). Catalysed by fatty acid synthase, bacteria type: MTOK_00180.
  Octadecanoyl-[acyl-carrier protein] => Oleoyl-[acyl-carrier protein]. Octadecanoyl-[acyl-carrier protein] + 2 Reduced ferredoxin + Oxygen + 2 H+ <=> Oleoyl-[acyl-carrier protein] + 2 Oxidized ferredoxin + 2 H2O (R03370, EC 1.14.19.2). Catalysed by acyl-[acyl-carrier protein] desaturase: MTOK_24600; acyl-[acyl-carrier protein] desaturase: MTOK_05270.
  Hexadecanoyl-[acp] => Hexadecenoyl-[acyl-carrier protein]. Hexadecanoyl-[acp] + 2 Reduced ferredoxin + Oxygen + 2 H+ <=> Hexadecenoyl-[acyl-carrier protein] + 2 Oxidized ferredoxin + 2 H2O (R08161, EC 1.14.19.2). Catalysed by acyl-[acyl-carrier protein] desaturase: MTOK_24600; acyl-[acyl-carrier protein] desaturase: MTOK_05270.
  Hexadecanoyl-[acp] => Palmitoyl-CoA. Hexadecanoyl-[acp] + CoA <=> Palmitoyl-CoA + Acyl-carrier protein (R10700, EC 2.3.1.-). Catalysed by fatty acid synthase, bacteria type: MTOK_00180.
  Long-chain fatty acid => Long-chain acyl-CoA. ATP + Long-chain fatty acid + CoA <=> AMP + Diphosphate + Long-chain acyl-CoA (R00390, EC 6.2.1.3). Catalysed by long-chain-fatty-acid---CoA ligase: fadD15, MTOK_57610.
  Malonyl-CoA + Acetyl-CoA => Long-chain acyl-CoA. Acetyl-CoA + n Malonyl-CoA + n NADPH + n NADH + 2n H+ <=> Long-chain acyl-CoA + n CoA + n CO2 + n NADP+ + n NAD+ + n H2O (R12328, EC 2.3.1.-). Catalysed by fatty acid synthase, bacteria type: MTOK_00180.

Other genes on the map
  MTOK_37940: acyl carrier protein [K02078]
  acpM (MTOK_56260): meromycolate extension acyl carrier protein [K02078]
  MTOK_22150: short chain dehydrogenase [K28220; EC 1.1.-.-]

Modules complete in this genome
  beta-Oxidation, acyl-CoA synthesis (M00086)
  Fatty acid biosynthesis, initiation (M00082)
  Fatty acid biosynthesis, elongation (M00083)
